Carbamoyl phosphate degradation in Lactococcus termiticola

Class: Metabolic intermediate metabolism. Proteins placed by automatic annotation (unreviewed entries).

Sub-pathway: CO(2) and NH(3) from carbamoyl phosphate
Step 1 of 1: carbamate kinase (EC 2.7.2.2). Genes: arcC_2 (NtB2_01683, A0A2R5HHY1), arcC_1 (NtB2_01682, A0A2R5HIS1)
  hydrogencarbonate + NH4(+) + ATP = carbamoyl phosphate + ADP + H2O + H(+) [RHEA:10152]
